AMP biosynthesis via de novo pathway in Kordia algicida OT-1

Class: Purine metabolism. Proteins placed by automatic annotation (unreviewed entries).

Sub-pathway: AMP from IMP
Step 1 of 2: adenylosuccinate synthase (EC 6.3.4.4). Genes: purA (KAOT1_10206, A9EAR4)
  IMP + L-aspartate + GTP = N(6)-(1,2-dicarboxyethyl)-AMP + GDP + phosphate + 2 H(+) [RHEA:15753]
Step 2 of 2: adenylosuccinate lyase (EC 4.3.2.2). Genes: KAOT1_08073 (A9DYB3)
  N(6)-(1,2-dicarboxyethyl)-AMP = fumarate + AMP [RHEA:16853]
  (2S)-2-[5-amino-1-(5-phospho-beta-D-ribosyl)imidazole-4-carboxamido]succinate = 5-amino-1-(5-phospho-beta-D-ribosyl)imidazole-4-carboxamide + fumarate [RHEA:23920]
